Lipoprotein biosynthesis (diacylglyceryl transfer) in Methylophilus rhizosphaerae

Class: Protein modification. Proteins placed by automatic annotation (unreviewed entries).

Member: phosphatidylglycerol--prolipoprotein diacylglyceryl transferase (EC 2.5.1.145). Genes: lgt (SAMN05192566_2602, A0A1G9F3T8)
  L-cysteinyl-[prolipoprotein] + a 1,2-diacyl-sn-glycero-3-phospho-(1'-sn-glycerol) = an S-1,2-diacyl-sn-glyceryl-L-cysteinyl-[prolipoprotein] + sn-glycerol 1-phosphate + H(+) [RHEA:56712]
